A KEGG organism pathway
Organism: Chitinophaga agri (Prokaryotes > Bacteria > Bacteroidota > Chitinophaga)
Derived from the reference map by orthology, which does not show that the pathway is active here.

## Genes
- GWR21_25385: M15 family metallopeptidase [K08641; EC 3.4.13.22]
- GWR21_09930: D-alanine--D-alanine ligase [K01921; EC 6.3.2.4]
- GWR21_16375: ATP-grasp domain-containing protein [K01921; EC 6.3.2.4]
- GWR21_16950: bifunctional UDP-N-acetylmuramoyl-tripeptide:D-alanyl-D-alanine ligase/alanine racemase [K01798; EC 5.1.1.1, 6.3.2.10]
- GWR21_16920: UDP-N-acetylmuramoyl-tripeptide--D-alanyl-D-alanine ligase [K01929; EC 6.3.2.10]
- GWR21_14195: phospho-N-acetylmuramoyl-pentapeptide-transferase [K01000; EC 2.7.8.13]
- murG (GWR21_14210): undecaprenyldiphospho-muramoylpentapeptide beta-N-acetylglucosaminyltransferase [K02563; EC 2.4.1.227]

This pathway is Vancomycin resistance - Chitinophaga agri.
KEGG pathway chih01502
Class: Human Diseases > Drug resistance: antimicrobial

Vancomycin (VCM) is a glycopeptide antibiotic agent that inhibits the synthesis of peptidolgycan in the production of bacterial cell walls. It is active in most Gram-positive bacteria and acts by binding to the D-Ala-D-Ala C-terminus of pentapeptide, thus blocking the addition of subunits to the peptidoglycan backbone. The resistance to VCM was first described among enterococci in the late 1980s in Europe. Subsequently, vancomycin-resistant enteococci (VRE) have been observed in many countries. The genes encoding resistance are carried on plasmids that can tranfer themselves from cell to cell and on tranponsons that can jump from plamids to the chromosome. Up to now, at least six resistance operon types are characterized, namely VanA, VanB, VanC, VanD, VanE and VanG. The VanA and VanB operons are detected on plasmids or in the chromosome, whereas the rest are found in the chromosome. In addition, Streptomyces, which is non-pathogenic, non-glycopeptide-producing actinomycete, also shows high-level resistance to VCM. In Streptomyces, novel genes (vanK and vanJ) are characterized with no counterparts found in the resistance clusters of pathogenic bacteria. The expression of vancomycin resistance pathway is induced by the VanS-VanR two component system, and D-Ala-D-Lac or D-Ala-D-Ser dipsipeptides are formed in place of D-Ala-D-Ala dipeptide. Thus, VCM cannot bind to pentadepsipeptide[D-Lac] or pentadepsipeptide[D-Ser]. The D-Ala-D-Lac variation shows high levels of resistance to VCM, especially in VanA type, wheras the D-Ala-D-Ser variation shows low levels of resistance. The modified pepidoglycan can interact with cross-linking enzymes (PBPs), thus cell wall is successfully formed.
